One subsystem of 2529381.3 (emmamglass/ProbioticsAndWomensHealth), a genome-scale metabolic model of Enterobacter wuhouensis: 4 reactions and 6 genes.
The model file names no subsystems; reactions are grouped by the subsystem or pathway that their identifiers have in BiGG, VMH, KEGG or MetaCyc, so a group may be only a fragment of its pathway.
The model names genes by KEGG entries, such as sei:SPC_4090. These are probably homologs, not this organism's own genes.

1. 3-hydroxy-5-methylhex-4-enoyl-CoA hydro-lyase, EC 4.2.1.-, 4.2.1.17
   (2E)-5-Methylhexa-2,4-dienoyl-CoA + H2O <=> 3-Hydroxy-5-methylhex-4-enoyl-CoA  (cytosol)
   Genes: sei:SPC_4090 or ecle:ECNIH2_16265 or ebg:FAI37_18920 or eau:DI57_19555

2. 3-hydroxy-5-methylhex-4-enoyl-CoA:NAD+ oxidoreductase, EC 1.1.1.35
   3-Hydroxy-5-methylhex-4-enoyl-CoA + NAD <=> 5-Methyl-3-oxo-4-hexenoyl-CoA + NADH + H+  (cytosol)
   Genes: sei:SPC_4090 or ecle:ECNIH2_16265 or eau:DI57_19555

3. 3-methylcrotonyl-CoA:acetyl-CoA C-acyltransferase, EC 2.3.1.-, 2.3.1.16
   CoA + 5-Methyl-3-oxo-4-hexenoyl-CoA <=> Acetyl-CoA + Dimethylacryloyl-CoA  (cytosol)
   Genes: echg:FY206_17415 or ecln:ECNIH4_21675

4. 7-methyl-3-oxo-6-octenoyl-CoA:acetyl-CoA C-acyltransferase, EC 2.3.1.-, 2.3.1.16
   7-Methyl-3-oxo-6-octenoyl-CoA + CoA <=> 5-Methylhex-4-enoyl-CoA + Acetyl-CoA  (cytosol)
   Genes: echg:FY206_17415 or ecln:ECNIH4_21675

Genes: sei:SPC_4090, ecle:ECNIH2_16265, eau:DI57_19555, ebg:FAI37_18920, echg:FY206_17415, ecln:ECNIH4_21675

Subsystem: Geraniol degradation